A KEGG organism pathway
Organism: Anopheles nili (Eukaryotes > Animals > Insects > Diptera)
Projected from a reference pathway through KEGG orthologs, so not all of it need apply to this organism.
Only part of this genome's gene assignments is listed here.

Interactions and regulation (reference wiring, genes placed by orthology)
- Key: -> activation, -| inhibition, => induced expression, =| repressed expression, --- binding, -+- dissociation, ..> indirect effect, -/- lost interaction, ... state change.
- ft -> Mer (indirect effect)
- ft -> Mer (indirect effect)

Genes
- scalloped (128728840): transcriptional enhancer factor [K09448]
- ft (128722674): protocadherin Fat 4 [K16669]
- Mer (128721965): merlin [K16684]

The pathway described above: Hippo signaling pathway - multiple species - Anopheles nili
KEGG pathway anil04392
Class: Environmental Information Processing > Signal transduction

Hippo signaling pathways control diverse aspects of cell proliferation, survival, and morphogenesis in eukaryotes. The core organization of these networks is conserved over a billion years of evolution, with related forms described in animals and fungi. In Drosophila and mammals, Hippo/MST co-operate with Mats/Mob1 and Salvador/WW45 to activate Warts/LATS, which negatively regulates Yorkie/YAP. Yorkie/YAP interact with Scalloped/TEAD to promote gene transcriptions and control organ size through the balance between cell proliferation and apoptosis. In C. elegans, WTS-1 YAP-1 EGL-44 axis is conserved and regulates thermotolerance and healthy lifespan. In S. cerevisiae, the LATS-related Dbf2 or Dbf20 kinase in complex with Mob1 controls mitotic exit and cytokinesis, and the Hippo/MST family of kinases, STE-20, modulates Tec1, the putative yeast TEAD ortholog.
